Organism: Mus musculus (translated from human by orthology)
Evidence: text mining, prediction, high-throughput screens or automatic expansion of pathway diagrams; not curated as such by hand

Text-mined or predicted regulation:
1. Transcription factors without a cited paper, each regulates transcription of [this gene product]: Ahr, Arnt, Ascl1, Bmal1, Clock, Foxk2, Hif1a, Hsf1, Mafb, Ncoa3, Nfkb1, Nfkb2, Nme2, Pax8, Pdx1, Smad1, Snai2, Sox11, Zc3h8, Znf143, Znf750 [ReMap, DoRothEA confidence D]; Cebpa, Egr1, Esr1, Fos, Foxa1, Foxp1, Gata3, Hnf4a, Stat1 [PAZAR, DoRothEA confidence D]; Ctcf, Mitf, Tfap2c, Tp53 [PAZAR, ReMap, DoRothEA confidence B]; E2f1 [JASPAR, PAZAR, DoRothEA confidence C]; Relb [JASPAR, ReMap, DoRothEA confidence C]; Sox2 [HOCOMOCO, PAZAR, DoRothEA confidence C]

Target: Col22a1
Identifier: E9Q7P1